# Butanoate metabolism - Thermoanaerobacterium xylanolyticum
KEGG pathway txy00650
Organism: Thermoanaerobacterium xylanolyticum (Prokaryotes > Bacteria > Clostridia > Thermoanaerobacterium)
Derived from the reference map by orthology, which does not show that the pathway is active here.
Class: Metabolism > Carbohydrate metabolism

## Reactions
Pyruvate => Acetyl-CoA. Acetyl-CoA + Formate <=> CoA + Pyruvate (R00212, EC 2.3.1.54). Catalysed by formate C-acetyltransferase: Thexy_0062.
Pyruvate => (S)-2-Acetolactate. (S)-2-Acetolactate + CO2 <=> 2 Pyruvate (R00226, EC 2.2.1.6). Catalysed by acetolactate synthase I/II/III large subunit: Thexy_0019; acetolactate synthase I/III small subunit: Thexy_0012.
Pyruvate => Acetyl-CoA. 2 Reduced ferredoxin + Acetyl-CoA + CO2 + 2 H+ <=> 2 Oxidized ferredoxin + Pyruvate + CoA (R01196, EC 1.2.7.1, 1.2.7.11). Catalysed by 2-oxoglutarate/2-oxoacid ferredoxin oxidoreductase subunit alpha: Thexy_0388, Thexy_1617, Thexy_1631, Thexy_2267; 2-oxoglutarate/2-oxoacid ferredoxin oxidoreductase subunit beta: Thexy_0389, Thexy_1616, Thexy_1630, Thexy_2268; pyruvate-ferredoxin/flavodoxin oxidoreductase: Thexy_0241, Thexy_1943.
Butanal => Butanoyl-CoA. Butanal + CoA + NAD+ <=> Butanoyl-CoA + NADH + H+ (R01172, EC 1.2.1.10). Catalysed by acetaldehyde dehydrogenase / alcohol dehydrogenase: Thexy_2316.
Butanoyl-CoA <=> Butanoylphosphate. Butanoyl-CoA + Orthophosphate <=> CoA + Butanoylphosphate (R01174, EC 2.3.1.19). Catalysed by phosphate butyryltransferase: Thexy_1635.
Butanoic acid <=> Butanoylphosphate. ATP + Butanoic acid <=> ADP + Butanoylphosphate (R01688, EC 2.7.2.7). Catalysed by butyrate kinase: Thexy_1633.
Glutaconyl-1-CoA => Crotonoyl-CoA. Glutaconyl-1-CoA <=> Crotonoyl-CoA + CO2 (R03028, EC 1.3.8.6, 7.2.4.5). Catalysed by carboxybiotin decarboxylase: Thexy_1619; glutaconyl-CoA/methylmalonyl-CoA decarboxylase subunit gamma: Thexy_0267.
